Organism: Aquitalea aquatica. Proteins placed by automatic annotation (unreviewed entries).

Sub-pathway: phosphatidylglycerol from CDP-diacylglycerol
Step 2 of 2: phosphatidylglycerophosphatase (EC 3.1.3.27). Genes: H2Z84_13485 (A0A838YA19)
  a 1,2-diacyl-sn-glycero-3-phospho-(1'-sn-glycero-3'-phosphate) + H2O = a 1,2-diacyl-sn-glycero-3-phospho-(1'-sn-glycerol) + phosphate [RHEA:33751]

Pathway: phosphatidylglycerol biosynthesis (phospholipid metabolism) in Aquitalea aquatica.
